# Hippo signaling pathway - multiple species - Mus caroli (Ryukyu mouse)
KEGG pathway mcal04392
Organism: Mus caroli (Ryukyu mouse) (Eukaryotes > Animals > Mammals > Rodents)
Derived from the reference map by orthology, which does not show that the pathway is active here.
Class: Environmental Information Processing > Signal transduction

Interactions and regulation (reference wiring, genes placed by orthology)
  Key: -> activation, -| inhibition, => induced expression, =| repressed expression, --- binding, -+- dissociation, ..> indirect effect, -/- lost interaction, ... state change.
  Dchs2/Dchs1 -> the complex of Wwc1 + Nf2 + Frmd6 (indirect effect)
  Rassf1 -> Stk3
  Stk3 -> Lats1/Lats2; Mob1b/Mob1a (phosphorylation)
  Lats1/Lats2 -| Yap1/Wwtr1 (phosphorylation)
  Rassf6 -| Stk3
  Fat4 -> the complex of Wwc1 + Nf2 + Frmd6 (indirect effect)
  Csnk1e -> the complex of Wwc1 + Nf2 + Frmd6 (indirect effect)
  Wwc1 -> the complex of Sav1 + Stk3 (indirect effect)
  Rassf2/Rassf4 -| Stk3
  Lats1/Lats2 -| Yap1 (phosphorylation)
  Wtip/Limd1/Ajuba -| Sav1; Lats1/Lats2
  Yap1/Wwtr1 --- Tead3 group (Tead3, Tead4, Tead1, Tead2)
  Dchs2/Dchs1 -> the complex of Wwc1 + Nf2 (indirect effect)
  Fat4 -> the complex of Wwc1 + Nf2 (indirect effect)
  Csnk1e -> the complex of Wwc1 + Nf2 (indirect effect)
  Wwc1 -> the complex of Sav1 + Stk3 (indirect effect)
  Yap1 --- Tead3 group
  Lats1/Lats2 -| Yap1
  Pak1 -> Tead3 group (indirect effect)

Genes
  Pak1 (110298300): serine/threonine-protein kinase PAK 1 [K04409; EC 2.7.11.1]
  Stk3 (110310568): serine/threonine-protein kinase 3 isoform X1 [K04412]
  Mob1b (110294184): MOB kinase activator 1B [K06685]
  Mob1a (110296257): MOB kinase activator 1A isoform X1 [K06685]
  Lats1 (110303798): serine/threonine-protein kinase LATS1 isoform X1 [K08791; EC 2.7.11.1]
  Lats2 (110309825): serine/threonine-protein kinase LATS2 [K08791; EC 2.7.11.1]
  Csnk1e (110310208): casein kinase I isoform X1 [K08960; EC 2.7.11.1]
  Tead3 (110283997): transcriptional enhancer factor TEF-5 [K09448]
  Tead4 (110296037): transcriptional enhancer factor TEF-3 isoform X1 [K09448]
  Tead1 (110297779): transcriptional enhancer factor TEF-1 isoform X5 [K09448]
  Tead2 (110298119): transcriptional enhancer factor TEF-4 [K09448]
  Rassf1 (110301468): ras association domain-containing protein 1 isoform X2 [K09850]
  Rassf2 (110287786): Ras association domain-containing protein 2/4 [K09851]
  Rassf4 (110296191): Ras association domain-containing protein 2/4 [K09851]
  Rassf6 (110294836): ras association domain-containing protein 6 isoform X1 [K09854]
  Dchs2 (110291856): protocadherin-16/23 [K16507]
  Dchs1 (110299114): protocadherin-16/23 [K16507]
  Fat4 (110291362): protocadherin Fat 4 [K16669]
  Wtip (110298965): Wilms tumor protein 1-interacting protein [K16682]
  Limd1 (110301579): LIM domain-containing protein 1 [K16682]
  Ajuba (110309336): LIM domain-containing protein ajuba [K16682]
  Nf2 (110306166): merlin isoform X1 [K16684]
  Wwc1 (110305066): protein KIBRA [K16685]
  Sav1 (110306679): protein salvador homolog 1 [K16686]
  Yap1 (110301372): transcriptional coactivator YAP1 isoform X2 [K16687]
  Wwtr1 (110291173): WW domain-containing transcription regulator protein 1 isoform X1 [K16820]
  Frmd6 (110307131): FERM domain-containing protein 6 isoform X2 [K16822]
